octaprenyl diphosphate biosynthesis

Organism: Brassica rapa FPsc
Source: Brapa_FPscCyc table of 20180702 (computationally predicted pathway/genome database)

Identifier: PWY-5783
Pathway class: All-trans Polyprenyl Diphosphate Biosynthesis
Linked pathways: all-trans-octaprenyl diphosphate -> demethylmenaquinol-8 biosynthesis I; (2E,6E)-farnesyl diphosphate -> trans, trans-farnesyl diphosphate biosynthesis; all-trans-octaprenyl diphosphate -> demethylmenaquinol-8 biosynthesis I -> ubiquinol-8 biosynthesis (early decarboxylation)
Evidence in the reference record: experimental

Summary (from the reference record of this pathway):
In this pathway multiple units of isopentenyl diphosphate (IPP) undergo a series of polymerizations to form a polyisoprenoid chain.

The sequential addition of isoprenyl units to (2E,6E)-farnesyl diphosphate is performed by polyprenyl diphosphate synthase enzymes such as the Escherichia coli enzyme octaprenyl diphosphate synthase.

Additional isoprenoid units are added to a maximal length that is determined by the specific enzyme. Most organisms generate polyprenyl chains of predominantly one length. Once completed, the polyprenyl chain is incorporated into other molecules, such as quinones. The enzyme that attaches the polyprenyl chain to the quinone precursor molecule does not have a preference towards a particular length. Thus, the length of the polyprenyl chain in the mature quinone molecule is determined by the predominant polyprenyl diphosphate synthase enzyme of the organism.

In most organisms there is one type of a predominant quinone, with a specific polyprenyl chain length. However, most organisms also have minor amounts of quinones with a different polyprenyl chain length. Quinones containing chains of 8 prenyl units are found in all kingdoms of life. They are particularly common among the Archaea (in the form of menaquinone-8) and the Enterobacteriaceae. For a review detailing the distribution of polyprenyl chain length in different bacteria, see [PMID 7022156].

In Escherichia coli K-12 the initial addition of two isoprenyl units to form (2E,6E)-farnesyl diphosphate is catalyzed by geranyl diphosphate synthase / farnesyl diphosphate synthase, encoded by ispA. Additional isoprenoid units are added sequentially to a maximal length of 8 units by octaprenyl diphosphate synthase, encoded by ispB.

Reactions in order:
1. (2E,6E)-farnesyl diphosphate + 5 3-methylbut-3-en-1-yl diphosphate => all-trans-octaprenyl diphosphate + 5 diphosphate (EC 2.5.1.90; RXN-8992)
   enzyme: all-trans-octaprenyl-diphosphate synthase, encoded by Brara.F01193, Brara.G03590

Genes (2): Brara.F01193, Brara.G03590
